Type VIII secretion system in Paralcaligenes KSB-10

Genome GCF_021266465.1 (Betaproteobacteria); 4 of 4 orthologous groups present.

- CsgA, Curli fimbriae curlin subunit, CsgA/CsgB family (COG6058): LSG25_RS01750 (WP_232743007.1, 134 aa), LSG25_RS01755 (WP_232743008.1, 188 aa)
- CsgC, Type VIII secretion (curli biogenesis) periplasmic factor CsgC (COG6059): LSG25_RS01745 (WP_232743006.1, 102 aa)
- CsgE, Type VIII secretion (curli biogenesis) periplasmic component CsgE (COG6060): LSG25_RS01770 (WP_232743011.1, 172 aa)
- CsgF, Type VIII secretion (curli biogenesis) assembly factor CsgF (COG6061): LSG25_RS01765 (WP_232743010.1, 149 aa)
